DTTP biosynthesis in Strix occidentalis caurina

Class: Pyrimidine metabolism. Proteins placed by automatic annotation (unreviewed entries).

Member: thymidylate synthase (EC 2.1.1.45). Genes: ENSSOCG00000014893.1 (A0A8D0FT57)
  dUMP + (6R)-5,10-methylene-5,6,7,8-tetrahydrofolate = 7,8-dihydrofolate + dTMP [RHEA:12104]
